Peptidoglycan biosynthesis - Caproicibacterium argilliputei
KEGG pathway carl00550
Organism: Caproicibacterium argilliputei (Prokaryotes > Bacteria > Clostridia > Caproicibacterium)
The steps and any description are KEGG's general ones. This genome's genes are matched to them by orthology.
Class: Metabolism > Glycan biosynthesis and metabolism

Peptidoglycan is a macromolecule made of long aminosugar strands cross-linked by short peptides. It forms the cell wall in bacteria surrounding the cytoplasmic membrane. The glycan strands are typically comprised of repeating N-acetylglucosamine (GlcNAc) and N-acetylmuramic acid (MurNAc) disaccharides. Each MurNAc is linked to a peptide of three to five amino acid residues. Disaccharide subunits are first assembled on the cytoplasmic side of the bacterial membrane on a polyisoprenoid anchor (lipid I and II). Polymerization of disaccharide subunits by transglycosylases and cross-linking of glycan strands by transpeptidases occur on the other side of the membrane. Bacterial cell wall biosynthesis inhibitors form a major class of antibiotics.

[Reactions]
UDP-N-acetyl-alpha-D-glucosamine => UDP-N-acetyl-3-(1-carboxyvinyl)-D-glucosamine. Phosphoenolpyruvate + UDP-N-acetyl-alpha-D-glucosamine <=> UDP-N-acetyl-3-(1-carboxyvinyl)-D-glucosamine + Orthophosphate (R00660, EC 2.5.1.7). Catalysed by UDP-N-acetylglucosamine 1-carboxyvinyltransferase: PXC00_05545, murA (PXC00_09815).
UDP-N-acetyl-3-(1-carboxyvinyl)-D-glucosamine => UDP-N-acetylmuramate. UDP-N-acetylmuramate + NAD+ <=> UDP-N-acetyl-3-(1-carboxyvinyl)-D-glucosamine + NADH + H+ (R03191, EC 1.3.1.98). Catalysed by UDP-N-acetylmuramate dehydrogenase: murB (PXC00_09395).
UDP-N-acetylmuramate => UDP-N-acetylmuramoyl-L-alanine. ATP + UDP-N-acetylmuramate + L-Alanine <=> ADP + Orthophosphate + UDP-N-acetylmuramoyl-L-alanine (R03193, EC 6.3.2.8). Catalysed by UDP-N-acetylmuramate--alanine ligase: murC (PXC00_08060).
UDP-N-acetylmuramoyl-L-alanine => UDP-N-acetylmuramoyl-L-alanyl-D-glutamate. ATP + UDP-N-acetylmuramoyl-L-alanine + D-Glutamate <=> ADP + Orthophosphate + UDP-N-acetylmuramoyl-L-alanyl-D-glutamate (R02783, EC 6.3.2.9). Catalysed by UDP-N-acetylmuramoylalanine--D-glutamate ligase: murD (PXC00_13240).
UDP-N-acetylmuramoyl-L-alanyl-gamma-D-glutamyl-L-lysine + D-Alanyl-D-alanine => UDPMurNAc(oyl-L-Ala-D-gamma-Glu-L-Lys-D-Ala-D-Ala). ATP + UDP-N-acetylmuramoyl-L-alanyl-gamma-D-glutamyl-L-lysine + D-Alanyl-D-alanine <=> ADP + Orthophosphate + UDPMurNAc(oyl-L-Ala-D-gamma-Glu-L-Lys-D-Ala-D-Ala) (R04573, EC 6.3.2.10). Catalysed by UDP-N-acetylmuramoyl-tripeptide--D-alanyl-D-alanine ligase: murF (PXC00_06695).
UDPMurNAc(oyl-L-Ala-D-gamma-Glu-L-Lys-D-Ala-D-Ala) + di-trans,poly-cis-Undecaprenyl phosphate => MurAc(oyl-L-Ala-D-gamma-Glu-L-Lys-D-Ala-D-Ala)-diphospho-undecaprenol. UDPMurNAc(oyl-L-Ala-D-gamma-Glu-L-Lys-D-Ala-D-Ala) + di-trans,poly-cis-Undecaprenyl phosphate <=> UMP + MurAc(oyl-L-Ala-D-gamma-Glu-L-Lys-D-Ala-D-Ala)-diphospho-undecaprenol (R05629, EC 2.7.8.13). Catalysed by phospho-N-acetylmuramoyl-pentapeptide-transferase: mraY (PXC00_09830).
MurAc(oyl-L-Ala-D-gamma-Glu-L-Lys-D-Ala-D-Ala)-diphospho-undecaprenol => Undecaprenyl-diphospho-N-acetylmuramoyl-(N-acetylglucosamine)-L-alanyl-gamma-D-glutamyl-L-lysyl-D-alanyl-D-alanine. MurAc(oyl-L-Ala-D-gamma-Glu-L-Lys-D-Ala-D-Ala)-diphospho-undecaprenol + UDP-N-acetyl-alpha-D-glucosamine <=> Undecaprenyl-diphospho-N-acetylmuramoyl-(N-acetylglucosamine)-L-alanyl-gamma-D-glutamyl-L-lysyl-D-alanyl-D-alanine + UDP (R05662, EC 2.4.1.227). Catalysed by UDP-N-acetylglucosamine--N-acetylmuramyl-(pentapeptide) pyrophosphoryl-undecaprenol N-acetylglucosamine transferase: murG (PXC00_09820).
Undecaprenyl-diphospho-N-acetylmuramoyl-(N-acetylglucosamine)-L-alanyl-gamma-D-glutamyl-L-lysyl-D-alanyl-D-alanine => Undecaprenyl-diphospho-N-acetylmuramoyl-(N-acetylglucosamine)-L-alanyl-D-isoglutaminyl-L-lysyl-D-alanyl-D-alanine. ATP + Undecaprenyl-diphospho-N-acetylmuramoyl-(N-acetylglucosamine)-L-alanyl-gamma-D-glutamyl-L-lysyl-D-alanyl-D-alanine + Ammonia <=> ADP + Orthophosphate + Undecaprenyl-diphospho-N-acetylmuramoyl-(N-acetylglucosamine)-L-alanyl-D-isoglutaminyl-L-lysyl-D-alanyl-D-alanine (R05030, EC 6.3.5.13). Catalysed by lipid II isoglutaminyl synthase (glutamine-hydrolysing): PXC00_06830; lipid II isoglutaminyl synthase (glutamine-hydrolysing): PXC00_06825.
UDP-N-acetylmuramoyl-L-alanyl-D-glutamate => UDP-N-acetylmuramoyl-L-alanyl-gamma-D-glutamyl-meso-2,6-diaminopimelate. ATP + UDP-N-acetylmuramoyl-L-alanyl-D-glutamate + meso-2,6-Diaminoheptanedioate <=> ADP + Orthophosphate + UDP-N-acetylmuramoyl-L-alanyl-gamma-D-glutamyl-meso-2,6-diaminopimelate (R02788, EC 6.3.2.13). Catalysed by UDP-N-acetylmuramoyl-L-alanyl-D-glutamate--2,6-diaminopimelate ligase: PXC00_06690.
UDP-N-acetylmuramoyl-L-alanyl-gamma-D-glutamyl-meso-2,6-diaminopimelate + D-Alanyl-D-alanine => UDP-N-acetylmuramoyl-L-alanyl-D-glutamyl-6-carboxy-L-lysyl-D-alanyl-D-alanine. ATP + UDP-N-acetylmuramoyl-L-alanyl-gamma-D-glutamyl-meso-2,6-diaminopimelate + D-Alanyl-D-alanine <=> ADP + Orthophosphate + UDP-N-acetylmuramoyl-L-alanyl-D-glutamyl-6-carboxy-L-lysyl-D-alanyl-D-alanine (R04617, EC 6.3.2.10). Catalysed by UDP-N-acetylmuramoyl-tripeptide--D-alanyl-D-alanine ligase: murF.
UDP-N-acetylmuramoyl-L-alanyl-D-glutamyl-6-carboxy-L-lysyl-D-alanyl-D-alanine + di-trans,poly-cis-Undecaprenyl phosphate => Undecaprenyl-diphospho-N-acetylmuramoyl-L-alanyl-D-glutamyl-meso-2,6-diaminopimeloyl-D-alanyl-D-alanine. UDP-N-acetylmuramoyl-L-alanyl-D-glutamyl-6-carboxy-L-lysyl-D-alanyl-D-alanine + di-trans,poly-cis-Undecaprenyl phosphate <=> UMP + Undecaprenyl-diphospho-N-acetylmuramoyl-L-alanyl-D-glutamyl-meso-2,6-diaminopimeloyl-D-alanyl-D-alanine (R05630, EC 2.7.8.13). Catalysed by phospho-N-acetylmuramoyl-pentapeptide-transferase: mraY.
Undecaprenyl-diphospho-N-acetylmuramoyl-L-alanyl-D-glutamyl-meso-2,6-diaminopimeloyl-D-alanyl-D-alanine => Undecaprenyl-diphospho-N-acetylmuramoyl-(N-acetylglucosamine)-L-alanyl-D-glutamyl-meso-2,6-diaminopimeloyl-D-alanyl-D-alanine. Undecaprenyl-diphospho-N-acetylmuramoyl-L-alanyl-D-glutamyl-meso-2,6-diaminopimeloyl-D-alanyl-D-alanine + UDP-N-acetyl-alpha-D-glucosamine <=> Undecaprenyl-diphospho-N-acetylmuramoyl-(N-acetylglucosamine)-L-alanyl-D-glutamyl-meso-2,6-diaminopimeloyl-D-alanyl-D-alanine + UDP (R05032, EC 2.4.1.227). Catalysed by UDP-N-acetylglucosamine--N-acetylmuramyl-(pentapeptide) pyrophosphoryl-undecaprenol N-acetylglucosamine transferase: murG.
UDP-N-acetyl-3-(1-carboxyvinyl)-D-glucosamine => UDP-N-acetylmuramate. UDP-N-acetylmuramate + NADP+ <=> UDP-N-acetyl-3-(1-carboxyvinyl)-D-glucosamine + NADPH + H+ (R03192, EC 1.3.1.98). Catalysed by UDP-N-acetylmuramate dehydrogenase: murB.
D-Alanine <=> D-Alanyl-D-alanine. ATP + 2 D-Alanine <=> ADP + Orthophosphate + D-Alanyl-D-alanine (R01150, EC 6.3.2.4). Catalysed by D-alanine-D-alanine ligase: PXC00_12500.
trans,trans-Farnesyl diphosphate => di-trans,poly-cis-Undecaprenyl diphosphate. trans,trans-Farnesyl diphosphate + 8 Isopentenyl diphosphate <=> di-trans,poly-cis-Undecaprenyl diphosphate + 8 Diphosphate (R06447, EC 2.5.1.31). Catalysed by undecaprenyl diphosphate synthase: PXC00_06865.
di-trans,poly-cis-Undecaprenyl diphosphate => di-trans,poly-cis-Undecaprenyl phosphate. di-trans,poly-cis-Undecaprenyl diphosphate + H2O <=> di-trans,poly-cis-Undecaprenyl phosphate + Orthophosphate (R05627, EC 3.6.1.27). Catalysed by undecaprenyl-diphosphatase: PXC00_01385.

[Other genes on the map]
PXC00_08875: transglycosylase domain-containing protein [K05366; EC 2.4.99.28, 3.4.16.4]
PXC00_00250: penicillin-binding transpeptidase domain-containing protein [K05515; EC 3.4.16.4]
PXC00_04200: penicillin-binding protein 2 [K05515; EC 3.4.16.4]
PXC00_09840: penicillin-binding transpeptidase domain-containing protein [K08384]
PXC00_02515: penicillin-binding transpeptidase domain-containing protein [K05364]
PXC00_07345: D-alanyl-D-alanine carboxypeptidase family protein [K07258; EC 3.4.16.4]
PXC00_07410: D-alanyl-D-alanine carboxypeptidase family protein [K07258; EC 3.4.16.4]
PXC00_12450: D-alanyl-D-alanine carboxypeptidase family protein [K07258; EC 3.4.16.4]
PXC00_02250: D-alanyl-D-alanine carboxypeptidase family protein [K07258; EC 3.4.16.4]
PXC00_08165: M15 family metallopeptidase [K07260; EC 3.4.17.14]
PXC00_08645: M15 family metallopeptidase [K07260; EC 3.4.17.14]
PXC00_00740: M15 family metallopeptidase [K07260; EC 3.4.17.14]

[Compounds on the reference map, across all species]
UDP-N-acetyl-alpha-D-glucosamine; D-Alanine; trans,trans-Farnesyl diphosphate; UDP-N-acetylmuramoyl-L-alanyl-D-glutamate; D-Alanyl-D-alanine; UDP-N-acetylmuramate; UDP-N-acetylmuramoyl-L-alanine; di-trans,poly-cis-Undecaprenyl diphosphate; UDP-N-acetyl-3-(1-carboxyvinyl)-D-glucosamine; UDPMurNAc(oyl-L-Ala-D-gamma-Glu-L-Lys-D-Ala-D-Ala); MurAc(oyl-L-Ala-D-gamma-Glu-L-Lys-D-Ala-D-Ala)-diphospho-undecaprenol; UDP-N-acetylmuramoyl-L-alanyl-gamma-D-glutamyl-meso-2,6-diaminopimelate; UDP-N-acetylmuramoyl-L-alanyl-D-glutamyl-6-carboxy-L-lysyl-D-alanyl-D-alanine; UDP-N-acetylmuramoyl-L-alanyl-gamma-D-glutamyl-L-lysine; Undecaprenyl-diphospho-N-acetylmuramoyl-(N-acetylglucosamine)-L-alanyl-gamma-D-glutamyl-L-lysyl-D-alanyl-D-alanine; Undecaprenyl-diphospho-N-acetylmuramoyl-(N-acetylglucosamine)-L-alanyl-D-isoglutaminyl-L-lysyl-D-alanyl-D-alanine; Undecaprenyl-diphospho-N-acetylmuramoyl-(N-acetylglucosamine)-L-alanyl-D-isoglutaminyl-L-lysyl-(glycyl)5-D-alanyl-D-alanine; Crosslinked peptidoglycan; Undecaprenyl-diphospho-N-acetylmuramoyl-L-alanyl-D-glutamyl-meso-2,6-diaminopimeloyl-D-alanyl-D-alanine; Undecaprenyl-diphospho-N-acetylmuramoyl-(N-acetylglucosamine)-L-alanyl-D-glutamyl-meso-2,6-diaminopimeloyl-D-alanyl-D-alanine; Undecaprenyl-diphospho-N-acetylmuramoyl-(N-acetylglucosamine)-L-alanyl-D-isoglutaminyl-L-lysyl-(glycyl)-D-alanyl-D-alanine; Undecaprenyl-diphospho-N-acetylmuramoyl-(N-acetylglucosamine)-L-alanyl-D-isoglutaminyl-L-lysyl-(glycyl)3-D-alanyl-D-alanine; Undecaprenyl-diphospho-N-acetylmuramoyl-(N-acetylglucosamine)-L-alanyl-gamma-D-glutamyl-L-lysyl-(L-alanyl-L-alanyl)-D-alanyl-D-alanine; Undecaprenyl-diphospho-N-acetylmuramoyl-(N-acetylglucosamine)-L-alanyl-gamma-D-glutamyl-L-lysyl-(L-alanyl)-D-alanyl-D-alanine; di-trans,poly-cis-Undecaprenyl phosphate; di-trans,poly-cis-Undecaprenol; UDP-N-acetyl-alpha-D-muramoyl-L-alanyl-L-glutamate

[Related pathways]
D-Amino acid metabolism; Amino sugar and nucleotide sugar metabolism; Terpenoid backbone biosynthesis
